IMP biosynthesis via de novo pathway in Mesorhizobium temperatum

Class: Purine metabolism. Proteins placed by automatic annotation (unreviewed entries).

Sub-pathway: IMP from 5-formamido-1-(5-phospho-D-ribosyl)imidazole-4-carboxamide
Step 1 of 1: IMP cyclohydrolase (EC 3.5.4.10); phosphoribosylaminoimidazolecarboxamide formyltransferase (EC 2.1.2.3). Genes: purH (CIT26_27445, A0A271LFC4)
  IMP + H2O = 5-formamido-1-(5-phospho-D-ribosyl)imidazole-4-carboxamide [RHEA:18445]
  (6R)-10-formyltetrahydrofolate + 5-amino-1-(5-phospho-beta-D-ribosyl)imidazole-4-carboxamide = 5-formamido-1-(5-phospho-D-ribosyl)imidazole-4-carboxamide + (6S)-5,6,7,8-tetrahydrofolate [RHEA:22192]

Sub-pathway: N(1)-(5-phospho-D-ribosyl)glycinamide from 5-phospho-alpha-D-ribose 1-diphosphate
Step 1 of 2: amidophosphoribosyltransferase (EC 2.4.2.14). Genes: purF (CIT26_33870, A0A271L943)
  5-phospho-beta-D-ribosylamine + L-glutamate + diphosphate = 5-phospho-alpha-D-ribose 1-diphosphate + L-glutamine + H2O [RHEA:14905]
Step 2 of 2: phosphoribosylamine--glycine ligase (EC 6.3.4.13). Genes: purD (CIT26_02475, A0A271LUV6)
  5-phospho-beta-D-ribosylamine + glycine + ATP = N(1)-(5-phospho-beta-D-ribosyl)glycinamide + ADP + phosphate + H(+) [RHEA:17453]

Sub-pathway: N(2)-formyl-N(1)-(5-phospho-D-ribosyl)glycinamide from N(1)-(5-phospho-D-ribosyl)glycinamide (10-formyl THF route)
Step 1 of 1: phosphoribosylglycinamide formyltransferase 1 (EC 2.1.2.2). Genes: purN (CIT26_33500, A0A271LB98)
  N(1)-(5-phospho-beta-D-ribosyl)glycinamide + (6R)-10-formyltetrahydrofolate = N(2)-formyl-N(1)-(5-phospho-beta-D-ribosyl)glycinamide + (6S)-5,6,7,8-tetrahydrofolate + H(+) [RHEA:15053]

Sub-pathway: 5-amino-1-(5-phospho-D-ribosyl)imidazole from N(2)-formyl-N(1)-(5-phospho-D-ribosyl)glycinamide
Step 1 of 2: phosphoribosylformylglycinamidine synthase (EC 6.3.5.3). Genes: purS (CIT26_00705, A0A271LW77), purL (CIT26_00750, A0A271LWE0)
  N(2)-formyl-N(1)-(5-phospho-beta-D-ribosyl)glycinamide + L-glutamine + ATP + H2O = 2-formamido-N(1)-(5-O-phospho-beta-D-ribosyl)acetamidine + L-glutamate + ADP + phosphate + H(+) [RHEA:17129]
Step 1 of 2: phosphoribosylformylglycinamidine synthase (EC 6.3.5.3); glutaminase (EC 3.5.1.2). Genes: purQ (CIT26_00715, A0A271LWB0)
  N(2)-formyl-N(1)-(5-phospho-beta-D-ribosyl)glycinamide + L-glutamine + ATP + H2O = 2-formamido-N(1)-(5-O-phospho-beta-D-ribosyl)acetamidine + L-glutamate + ADP + phosphate + H(+) [RHEA:17129]
  L-glutamine + H2O = L-glutamate + NH4(+) [RHEA:15889]
Step 2 of 2: phosphoribosylformylglycinamidine cyclo-ligase (EC 6.3.3.1). Genes: purM (CIT26_33495, A0A271L9H1)
  2-formamido-N(1)-(5-O-phospho-beta-D-ribosyl)acetamidine + ATP = 5-amino-1-(5-phospho-beta-D-ribosyl)imidazole + ADP + phosphate + H(+) [RHEA:23032]

Sub-pathway: 5-amino-1-(5-phospho-D-ribosyl)imidazole-4-carboxylate from 5-amino-1-(5-phospho-D-ribosyl)imidazole (N5-CAIR route)
Step 1 of 2: 5-(carboxyamino)imidazole ribonucleotide synthase (EC 6.3.4.18). Genes: purK (CIT26_26485, A0A271LEX4)
  5-amino-1-(5-phospho-beta-D-ribosyl)imidazole + hydrogencarbonate + ATP = 5-carboxyamino-1-(5-phospho-D-ribosyl)imidazole + ADP + phosphate + 2 H(+) [RHEA:19317]
Step 2 of 2: 5-(carboxyamino)imidazole ribonucleotide mutase (EC 5.4.99.18). Genes: purE (CIT26_26480, A0A271LED8)
  5-carboxyamino-1-(5-phospho-D-ribosyl)imidazole + H(+) = 5-amino-1-(5-phospho-D-ribosyl)imidazole-4-carboxylate [RHEA:13193]

Sub-pathway: 5-amino-1-(5-phospho-D-ribosyl)imidazole-4-carboxamide from 5-amino-1-(5-phospho-D-ribosyl)imidazole-4-carboxylate
Step 1 of 2: phosphoribosylaminoimidazolesuccinocarboxamide synthase (EC 6.3.2.6). Genes: purC (CIT26_00700, A0A271LW17)
  5-amino-1-(5-phospho-D-ribosyl)imidazole-4-carboxylate + L-aspartate + ATP = (2S)-2-[5-amino-1-(5-phospho-beta-D-ribosyl)imidazole-4-carboxamido]succinate + ADP + phosphate + 2 H(+) [RHEA:22628]
Step 2 of 2: adenylosuccinate lyase (EC 4.3.2.2). Genes: CIT26_00675 (A0A271LYV1)
  (2S)-2-[5-amino-1-(5-phospho-beta-D-ribosyl)imidazole-4-carboxamido]succinate = 5-amino-1-(5-phospho-beta-D-ribosyl)imidazole-4-carboxamide + fumarate [RHEA:23920]
  N(6)-(1,2-dicarboxyethyl)-AMP = fumarate + AMP [RHEA:16853]

Sub-pathway: formate from 10-formyl-5,6,7,8-tetrahydrofolate
Step 1 of 1: formyltetrahydrofolate deformylase (EC 3.5.1.10). Genes: purU (CIT26_13855, A0A271LLZ7)
  (6R)-10-formyltetrahydrofolate + H2O = (6S)-5,6,7,8-tetrahydrofolate + formate + H(+) [RHEA:19833]
